# Taurine and hypotaurine metabolism - Flavobacterium plurextorum
KEGG pathway fplu00430
Organism: Flavobacterium plurextorum (Prokaryotes > Bacteria > Bacteroidota > Flavobacterium)
Projected from a reference pathway through KEGG orthologs, so not all of it need apply to this organism.
Class: Metabolism > Metabolism of other amino acids

[Phosphate acetyltransferase-acetate kinase pathway, acetyl-CoA => acetate (module M00579, complete in this genome)]
1. Acetyl-CoA <=> Acetyl phosphate. Acetyl-CoA + Orthophosphate <=> CoA + Acetyl phosphate (R00230, EC 2.3.1.8). Catalysed by phosphate acetyltransferase: pta (NLG42_14440).
2. Acetyl phosphate <=> Acetate. ATP + Acetate <=> ADP + Acetyl phosphate (R00315, EC 2.7.2.1). Catalysed by acetate kinase: NLG42_14445.

[Further reactions]
* Taurine => 5-L-Glutamyl-taurine. (5-L-Glutamyl)-peptide + Taurine <=> Peptide + 5-L-Glutamyl-taurine (R01687, EC 2.3.2.2). Catalysed by gamma-glutamyltranspeptidase / glutathione hydrolase: ggt (NLG42_20645).
* L-Alanine <=> Pyruvate. L-Alanine + NAD+ + H2O <=> Pyruvate + Ammonia + NADH + H+ (R00396, EC 1.4.1.1). Catalysed by alanine dehydrogenase: ald (NLG42_00090), NLG42_15540.

[Modules complete in this genome]
* Phosphate acetyltransferase-acetate kinase pathway, acetyl-CoA => acetate (M00579)
